# Phenylalanine, tyrosine and tryptophan biosynthesis - Arenibacter algicola
KEGG pathway aalg00400
Organism: Arenibacter algicola (Prokaryotes > Bacteria > Bacteroidota > Arenibacter)
The steps and any description are KEGG's general ones. This genome's genes are matched to them by orthology.
Class: Metabolism > Amino acid metabolism

## Tryptophan biosynthesis, chorismate => tryptophan (module M00023, complete in this genome)
Step 1: Chorismate => Anthranilate. Chorismate + Ammonia <=> Anthranilate + Pyruvate + H2O (R00985, EC 4.1.3.27). Catalysed by anthranilate synthase component I: trpE (AREALGSMS7_00032); anthranilate synthase component II: pabA (AREALGSMS7_00033). Alternatively: Chorismate + L-Glutamine <=> Anthranilate + Pyruvate + L-Glutamate (R00986, EC 4.1.3.27). Catalysed by anthranilate synthase component I: trpE; anthranilate synthase component II: pabA.
Step 2: Anthranilate <=> N-(5-Phospho-D-ribosyl)anthranilate. N-(5-Phospho-D-ribosyl)anthranilate + Diphosphate <=> Anthranilate + 5-Phospho-alpha-D-ribose 1-diphosphate (R01073, EC 2.4.2.18). Catalysed by anthranilate phosphoribosyltransferase: trpD (AREALGSMS7_00034).
Step 3: N-(5-Phospho-D-ribosyl)anthranilate <=> 1-(2-Carboxyphenylamino)-1-deoxy-D-ribulose 5-phosphate (R03509, EC 5.3.1.24). Catalysed by phosphoribosylanthranilate isomerase: trpF (AREALGSMS7_00036).
Step 4: 1-(2-Carboxyphenylamino)-1-deoxy-D-ribulose 5-phosphate <=> Indoleglycerol phosphate. 1-(2-Carboxyphenylamino)-1-deoxy-D-ribulose 5-phosphate <=> Indoleglycerol phosphate + CO2 + H2O (R03508, EC 4.1.1.48). Catalysed by indole-3-glycerol phosphate synthase: trpC (AREALGSMS7_00035).
Step 5: Indoleglycerol phosphate <=> L-Tryptophan. L-Serine + Indoleglycerol phosphate <=> L-Tryptophan + D-Glyceraldehyde 3-phosphate + H2O (R02722, EC 4.2.1.20). Catalysed by tryptophan synthase alpha chain: trpA (AREALGSMS7_00038); tryptophan synthase beta chain: AREALGSMS7_00037, AREALGSMS7_04522.

## Shikimate pathway, phosphoenolpyruvate + erythrose-4P => chorismate (module M00022, partly present)
Step 1: Phosphoenolpyruvate + D-Erythrose 4-phosphate => 2-Dehydro-3-deoxy-D-arabino-heptonate 7-phosphate. Reaction R01826. No gene is listed for this step.
Step 2: 2-Dehydro-3-deoxy-D-arabino-heptonate 7-phosphate => 3-Dehydroquinate. 2-Dehydro-3-deoxy-D-arabino-heptonate 7-phosphate <=> 3-Dehydroquinate + Orthophosphate (R03083, EC 4.2.3.4). Catalysed by 3-dehydroquinate synthase: AREALGSMS7_02849, AREALGSMS7_04259.
Step 3: 3-Dehydroquinate <=> 3-Dehydroshikimate. 3-Dehydroquinate <=> 3-Dehydroshikimate + H2O (R03084, EC 4.2.1.10). Catalysed by 3-dehydroquinate dehydratase II: aroQ (AREALGSMS7_02815).
Step 4: 3-Dehydroshikimate <=> Shikimate. Reaction R02413. No gene is listed for this step.
Step 5: Shikimate => Shikimate 3-phosphate. ATP + Shikimate <=> ADP + Shikimate 3-phosphate (R02412, EC 2.7.1.71). Catalysed by shikimate kinase: aroK (AREALGSMS7_04926).
Step 6: Shikimate 3-phosphate <=> 5-O-(1-Carboxyvinyl)-3-phosphoshikimate. Phosphoenolpyruvate + Shikimate 3-phosphate <=> Orthophosphate + 5-O-(1-Carboxyvinyl)-3-phosphoshikimate (R03460, EC 2.5.1.19). Catalysed by 3-phosphoshikimate 1-carboxyvinyltransferase: aroA (AREALGSMS7_02481).
Step 7: 5-O-(1-Carboxyvinyl)-3-phosphoshikimate => Chorismate. 5-O-(1-Carboxyvinyl)-3-phosphoshikimate <=> Chorismate + Orthophosphate (R01714, EC 4.2.3.5). Catalysed by chorismate synthase: aroC (AREALGSMS7_04536).

## Phenylalanine biosynthesis, chorismate => phenylpyruvate => phenylalanine (module M00024, partly present)
Step 1: Chorismate <=> Prephenate (R01715, EC 5.4.99.5). Catalysed by chorismate mutase: aroF (AREALGSMS7_02475).
Step 2: Prephenate => Phenylpyruvate. Prephenate <=> Phenylpyruvate + H2O + CO2 (R01373, EC 4.2.1.51). Catalysed by prephenate dehydratase: pheA (AREALGSMS7_02472).
Step 3: Phenylpyruvate <=> L-Phenylalanine. L-Phenylalanine + 2-Oxoglutarate <=> Phenylpyruvate + L-Glutamate (R00694, EC 2.6.1.1, 2.6.1.9). Catalysed by aspartate aminotransferase: AREALGSMS7_00088, AREALGSMS7_02542; histidinol-phosphate aminotransferase: hisC (AREALGSMS7_04280), pat (AREALGSMS7_04350).

## Tyrosine biosynthesis, chorismate => HPP => tyrosine (module M00025, partly present)
Step 1: Chorismate <=> Prephenate. Reaction R01715 (aroF), as in step 1 of module M00024.
Step 2: Prephenate <=> 3-(4-Hydroxyphenyl)pyruvate. Prephenate + NAD+ <=> 3-(4-Hydroxyphenyl)pyruvate + CO2 + NADH + H+ (R01728, EC 1.3.1.12). Catalysed by prephenate dehydrogenase: tyrA (AREALGSMS7_02474).
Step 3: 3-(4-Hydroxyphenyl)pyruvate <=> L-Tyrosine. L-Tyrosine + 2-Oxoglutarate <=> 3-(4-Hydroxyphenyl)pyruvate + L-Glutamate (R00734, EC 2.6.1.1, 2.6.1.9). Catalysed by aspartate aminotransferase: AREALGSMS7_00088, AREALGSMS7_02542; histidinol-phosphate aminotransferase: hisC, pat.

## Further reactions
L-Arogenate => L-Phenylalanine. L-Arogenate <=> L-Phenylalanine + H2O + CO2 (R00691, EC 4.2.1.51). Catalysed by prephenate dehydratase: pheA.
Indoleglycerol phosphate <=> Indole. Indoleglycerol phosphate <=> Indole + D-Glyceraldehyde 3-phosphate (R02340, EC 4.2.1.20). Catalysed by tryptophan synthase alpha chain: trpA; tryptophan synthase beta chain: AREALGSMS7_00037, AREALGSMS7_04522.
Indole => L-Tryptophan. L-Serine + Indole <=> L-Tryptophan + H2O (R00674, EC 4.2.1.20). Catalysed by tryptophan synthase alpha chain: trpA; tryptophan synthase beta chain: AREALGSMS7_00037, AREALGSMS7_04522.
L-Phenylalanine => L-Tyrosine. Tetrahydrobiopterin + L-Phenylalanine + Oxygen <=> Dihydrobiopterin + L-Tyrosine + H2O (R01795, EC 1.14.16.1). Catalysed by phenylalanine-4-hydroxylase: phhA (AREALGSMS7_00527).

## Modules complete in this genome
Tryptophan biosynthesis, chorismate => tryptophan (M00023)
